EMBL GEMs Fibrobacter succinogenes subsp succinogenes S85: Central Metabolism
Organism: Fibrobacter succinogenes subsp succinogenes S85
3 reactions and 5 genes.
The model file names no subsystems; reactions are grouped by the subsystem or pathway that their identifiers have in BiGG, VMH, KEGG or MetaCyc, so a group may be only a fragment of its pathway.

reaction | equation | compartment | EC | gene rule | PMID
FRD2rpp: Fumarate reductase / succinate dehydrogenase (irreversible) (periplasmic, membrane potential dissipating) | Menaquinone 8 [cytosol] + Succinate [cytosol] + 2 H+ [periplasm] → Fumarate [cytosol] + 2 H+ [cytosol] + Menaquinol 8 [cytosol] | several | - | WP_014547102.1 and WP_014547103.1 and WP_014547104.1 | -
INS2D: Inositol 2-dehydrogenase | Myo-Inositol + Nicotinamide adenine dinucleotide → H+ + Nicotinamide adenine dinucleotide - reduced + 2-Inosose | cytosol | 1.1.1.18 | WP_015732201.1 | -
POR: Pyruvate synthase | Coenzyme A + Pyruvate + Ferredoxin (oxidized form 4:2) → Acetyl-CoA + CO2 + H+ + Ferredoxin (reduced form 4:2) | cytosol | - | WP_014544989.1 | -